# Other types of O-glycan biosynthesis - Galdieria sulphuraria
KEGG pathway gsl00514
Organism: Galdieria sulphuraria (Eukaryotes > Plants > Red algae > Bangiophyceae)
Projected from a reference pathway through KEGG orthologs, so not all of it need apply to this organism.
Class: Metabolism > Glycan biosynthesis and metabolism

## Reactions
  Dolichyl phosphate D-mannose + [Protein]-L-serine <=> Dolichyl phosphate + G13027 (R07620, EC 2.4.1.109). Catalysed by dolichyl-phosphate-mannose-protein mannosyltransferase: Gasu_02570, Gasu_16800.
  GDP-L-fucose + [Protein]-L-serine <=> GDP + G13052 (R09295, EC 2.4.1.221). Catalysed by peptide-O-fucosyltransferase: Gasu_56220.
  UDP-N-acetyl-D-glucosamine + [Protein]-L-serine <=> UDP + G12573 (R09304, EC 2.4.1.255). Catalysed by protein O-GlcNAc transferase: Gasu_14070, Gasu_44150.
